Gut microbiome atlas model msp_0665: Glyoxylate and dicarboxylate metabolism
Organism: Clostridiales Family XIII bacterium CIM:MAG 1057 (metagenomic species pangenome msp_0665)
4 reactions.
The model file names no subsystems; reactions are grouped by the subsystem or pathway that their identifiers have in BiGG, VMH, KEGG or MetaCyc, so a group may be only a fragment of its pathway.

1. hydrogen-peroxide:hydrogen-peroxide oxidoreductase (rxn00006), EC 1.11.1.6
   2 H2O2 → 2 H2O + O2  (cytosol)

2. glycolaldehyde:NAD+ oxidoreductase (rxn00979), EC 1.2.1.21
   H2O + NAD + Glycolaldehyde → NADH + 2 H+ + Glycolate  (cytosol)

3. (S)-2-Hydroxy-acid:oxygen 2-oxidoreductase (rxn00333), EC 1.1.3.15
   O2 + Glycolate → H2O2 + Glyoxalate  (cytosol)

4. 2-Phosphoglycolate phosphohydrolase (rxn00980), EC 3.1.3.18
   H2O + 2-Phosphoglycolate → Phosphate + H+ + Glycolate  (cytosol)